Organism: Xenopus tropicalis

Inferred computationally, by protein orthology, from the curated human pathway; names of forms and residue numbers follow that pathway's proteins.

Steps:

(1) RUNX1 binds PAX5 (BSAP)
Inputs: RUNX1:CBFB + PAX5
Outputs: RUNX1:CBFB:PAX5
Compartment: nucleoplasm
Where:
  RUNX1:CBFB = complex of RUNX1, CBFB
  RUNX1:CBFB:PAX5 = complex of RUNX1:CBFB, PAX5
PMID: 10455134
Follows, from another pathway: CBFB binds RUNX1

Participating genes (3): cbfb, pax5, runx1

Name of the pathway: RUNX1 regulates transcription of genes involved in BCR signaling
Reactome R-XTR-8939245; GO: regulation of B cell receptor signaling pathway (GO:0050855)

Part of: Transcriptional regulation by RUNX1

PMID: 14970218, 10455134